vitamin E biosynthesis (tocopherols)

Organism: Carica papaya
Source: PapayaCyc enzyme list, placed on PMN pathways by enzyme name (computationally predicted pathway/genome database)

Reactions in order:
1. 3-(4-hydroxyphenyl)pyruvate + dioxygen => CO2 + homogentisate (EC 1.13.11.27; 4-HYDROXYPHENYLPYRUVATE-DIOXYGENASE-RXN)
   enzyme: 4-hydroxyphenylpyruvate dioxygenase, encoded by EVM.TU.SUPERCONTIG_50.111
2. H+ + homogentisate + phytyl diphosphate => 2-methyl-6-phytyl-1,4-benzoquinol + CO2 + diphosphate (EC 2.5.1.115; RXN-2541)
   enzyme: homogentisate phytyltransferase, encoded by EVM.TU.SUPERCONTIG_85.11, EVM.TU.SUPERCONTIG_95.41
3. S-adenosyl-L-methionine + 2-methyl-6-phytyl-1,4-benzoquinol => H+ + 2,3-dimethyl-6-phytyl-1,4-benzoquinol + S-adenosyl-L-homocysteine (EC 2.1.1.295; RXN-2542)
   enzyme: 2-methyl-6-phytyl-1,4-benzoquinone methyltransferase, encoded by EVM.TU.SUPERCONTIG_437.3, EVM.TU.SUPERCONTIG_437.4
4. 2,3-dimethyl-6-phytyl-1,4-benzoquinol => γ-tocopherol (EC 5.5.1.24; RXN-2543)
   enzyme: gamma-tocopherol cyclase, encoded by EVM.TU.SUPERCONTIG_7.259
5. S-adenosyl-L-methionine + γ-tocopherol => H+ + S-adenosyl-L-homocysteine + α-tocopherol (EC 2.1.1.95; TOCOPHEROL-O-METHYLTRANSFERASE-RXN)
   enzyme: gamma-tocopherol methyltransferase, encoded by EVM.TU.SUPERCONTIG_43.146, EVM.TU.SUPERCONTIG_111.1
6. 2-methyl-6-phytyl-1,4-benzoquinol => δ-tocopherol (EC 5.5.1.24; RXN-2561)
   enzyme: delta-tocopherol cyclase, encoded by EVM.TU.SUPERCONTIG_7.259
   follows step 2
7. S-adenosyl-L-methionine + δ-tocopherol => H+ + β-tocopherol + S-adenosyl-L-homocysteine (EC 2.1.1.95; RXN-2562)
   enzyme: delta-tocopherol methyltransferase, encoded by EVM.TU.SUPERCONTIG_43.146, EVM.TU.SUPERCONTIG_111.1

Genes (8): EVM.TU.SUPERCONTIG_50.111, EVM.TU.SUPERCONTIG_85.11, EVM.TU.SUPERCONTIG_95.41, EVM.TU.SUPERCONTIG_437.3, EVM.TU.SUPERCONTIG_437.4, EVM.TU.SUPERCONTIG_7.259, EVM.TU.SUPERCONTIG_43.146, EVM.TU.SUPERCONTIG_111.1

Identifier: PWY-1422
Synonyms: tocopherol biosynthesis
Pathway class: Vitamin Biosynthesis; Quinol and Quinone Biosynthesis
Evidence in the reference record: computational

Summary (from the reference record of this pathway):
Vitamin E refers to a collection of tocopherols including alpha-, beta-, gamma-, and delta-tocopherols which differ only in the number and position of methyl groups on the chromanol ring. Tocopherols are essential dietary components for humans and animals and act primarily as antioxidants. As for plants, they are proposed to be involved in the protection of chloroplast lipids and chlorophylls against oxidative damages. Alpha-tocopherol has been shown with the highest vitamin E activity. Tocopherols are synthesized only by photosynthetic organisms. Genes of all the pathway enzymes have been cloned from Arabidopsis.
